MapMan bin: RNA processing > messenger ribonucleoparticle (mRNP) export > TREX/THO mRNP trafficking complex > helicase (UAP56)
Species: Prasinoderma coloniale
Database: MapMan bin assignment (PLAZA 5.0)
Identifier: 16.10.1.3
Parent bin: RNA processing > messenger ribonucleoparticle (mRNP) export > TREX/THO mRNP trafficking complex

Genes assigned to this bin (1):
- PRCOL_00002983
